# Protein biosynthesis > organelle machinery > mitochondrial ribosome biogenesis > small ribosomal subunit proteome > component uS4m

Organism: Arabidopsis thaliana
Source: MapMan bin assignment (MapMan store resource 532)

Genes assigned to this bin (2):
- AT2G07734 (Alpha-L RNA-binding motif/Ribosomal protein S4 family protein)
- ATMG00290

Identifier: 17.6.1.3.3
Parent bin: Protein biosynthesis > organelle machinery > mitochondrial ribosome biogenesis > small ribosomal subunit proteome
